Acetate Metabolism (SMP0355278, PW361077)

Organism: Paraprevotella clara YIT 11840
Category: Metabolite Pathway / Metabolic
Propagated by homology from SMP0002102

Description
The acetate biosynthesis starts with acetyl-CoA reacting with phosphate through a phosphate acetyltransferase resulting in the release of a coenzyme A and an acetyl phosphate. The latter compound in turn reacts with ADP through an acetate kinase resulting in the release of an ATP and an acetate. The acetate reacts with ATP and coenzyme A through an acetyl-CoA synthase resulting in the release of a diphosphate, an AMP and an acetyl-CoA. Acetyl-CoA can be biosynthesized by acetoacetate reacting with an acetyl-CoA through an acetoacetyl-CoA transferase resulting in the release of an acetate and an acetoacetyl-CoA. The acetoacetyl-CoA reacts with an acetyl-CoA acetyltransferase resulting in the release of an coenzyme A and 2 acetyl-CoA

Reactions among these elements
1. Acetylphosphate + Adenosine diphosphate => Adenosine triphosphate + Acetic acid; catalysed by acetate kinase

Compounds and other labels in the diagram
Acetic acid; Acetoacetic acid; Acetoacetyl-CoA; Acetyl-CoA; Acetylphosphate; Adenosine diphosphate; Adenosine monophosphate; Adenosine triphosphate; Coenzyme A; Magnesium; Phosphate; Pyrophosphate